Organism: Lupinus albus
Source: MapMan bin assignment (PLAZA 5.0)

Glycerol-3-phosphate acyltransferase (7):
Lalb_Chr02g0146921, Lalb_Chr04g0260011, Lalb_Chr06g0166991, Lalb_Chr10g0102111, Lalb_Chr10g0106671, Lalb_Chr17g0344041, Lalb_Chr17g0348251

MapMan bin: Lipid metabolism > glycerolipid biosynthesis > phosphatidate > mitochondrial lysophosphatidate biosynthesis
Identifier: 5.2.1.3
Parent bin: Lipid metabolism > glycerolipid biosynthesis > phosphatidate
Child terms with annotated genes: Lipid metabolism > glycerolipid biosynthesis > phosphatidate > mitochondrial lysophosphatidate biosynthesis > glycerol-3-phosphate acyltransferase (GPAT1-3) (7)
